A KEGG organism pathway
Organism: Sporosarcina psychrophila (Prokaryotes > Bacteria > Bacilli > Sporosarcina)
Projected from a reference pathway through KEGG orthologs, so not all of it need apply to this organism.

Interactions and regulation (reference wiring, genes placed by orthology):
- AZE41_10210 [ptsI] activates AZE41_06510 [ptsH]/AZE41_08525 [ptsH]/AZE41_10205 [ptsH] by phosphorylation.
- AZE41_06510 [ptsH]/AZE41_08525 [ptsH]/AZE41_10205 [ptsH] activates AZE41_14205 [crr], AZE41_14215 [nagE], AZE41_18200 [scrA], the complex of AZE41_03520 [celA] + AZE41_03510 [celC], AZE41_10155 [cmtB]/AZE41_10145 [mtlA], the complex of AZE41_09675 [ulaA] + AZE41_09670 [ulaB] and AZE41_06115 [ptsG] by phosphorylation.
- AZE41_14205 [crr] is linked to D-Glucose 6-phosphate (relation type not given).
- AZE41_06115 [ptsG] is linked to D-Glucose 6-phosphate (relation type not given).
- AZE41_14215 [nagE] is linked to N-Acetyl-D-glucosamine 6-phosphate (relation type not given).
- AZE41_14205 [crr] is linked to Maltose 6'-phosphate/D-Glucose 6-phosphate (relation type not given).
- AZE41_18200 [scrA] is linked to Sucrose 6-phosphate (relation type not given).
- AZE41_14205 [crr] is linked to Arbutin 6-phosphate/Salicin 6-phosphate/6-Phospho-beta-D-glucosyl-(1,4)-D-glucose (relation type not given).
- AZE41_14205 [crr] is linked to N-Acetylmuramic acid 6-phosphate (relation type not given).
- AZE41_14205 [crr] is linked to alpha,alpha'-Trehalose 6-phosphate (relation type not given).
- AZE41_10155 [cmtB]/AZE41_10145 [mtlA] is linked to D-Mannitol 1-phosphate (relation type not given).
- The complex of AZE41_09675 [ulaA] + AZE41_09670 [ulaB] is linked to L-Ascorbate 6-phosphate (relation type not given).
- The complex of AZE41_03520 [celA] + AZE41_03510 [celC] is linked to N,N'-Diacetylchitobiose 6'-phosphate/6-Phospho-beta-D-glucosyl-(1,4)-D-glucose (relation type not given).
- AZE41_06510 [ptsH]/AZE41_08525 [ptsH]/AZE41_10205 [ptsH] activates AZE41_06525 [fruA] by phosphorylation.
- D-Glucose is linked to AZE41_14205 [crr] (relation type not given).
- AZE41_06520 [fruK] is linked to beta-D-Fructose 1,6-bisphosphate (relation type not given).
- N-Acetyl-D-glucosamine is linked to AZE41_14215 [nagE] (relation type not given).
- Maltose/D-Glucose is linked to AZE41_14205 [crr] (relation type not given).
- D-Glucose/D-Glucoside is linked to AZE41_06115 [ptsG] (relation type not given).
- Sucrose is linked to AZE41_18200 [scrA] (relation type not given).
- Arbutin/Salicin/Cellobiose is linked to AZE41_14205 [crr] (relation type not given).
- alpha,alpha-Trehalose is linked to AZE41_14205 [crr] (relation type not given).
- N-Acetylmuramate is linked to AZE41_14205 [crr] (relation type not given).
- Mannitol is linked to AZE41_10155 [cmtB]/AZE41_10145 [mtlA] (relation type not given).
- Ascorbate is linked to the complex of AZE41_09675 [ulaA] + AZE41_09670 [ulaB] (relation type not given).
- Cellobiose/Chitobiose is linked to the complex of AZE41_03520 [celA] + AZE41_03510 [celC] (relation type not given).

Genes:
- AZE41_06520: 1-phosphofructokinase [K00882; EC 2.7.1.56]
- AZE41_03510: PTS mannose transporter subunit IIA [K02759; EC 2.7.1.196, 2.7.1.205]
- AZE41_03520: PTS sugar transporter subunit IIB [K02760; EC 2.7.1.196, 2.7.1.205]
- AZE41_06525: PTS fructose transporter subunit IIA [K02770; EC 2.7.1.202]
- AZE41_14205: PTS glucose transporter subunit IIA [K02777; EC 2.7.1.-]
- AZE41_06510: phosphocarrier protein HPr [K02784]
- AZE41_08525: phosphocarrier protein HPr [K02784]
- AZE41_10205: phosphocarrier protein HPr [K02784]
- AZE41_10155: PTS mannitol transporter subunit IIA [K02798; EC 2.7.1.197]
- AZE41_10145: PTS mannitol transporter subunit IIBC [K02800; EC 2.7.1.197]
- AZE41_14215: PTS glucose transporter subunit IIBC [K02804; EC 2.7.1.193]
- AZE41_18200: PTS sugar transporter subunit IIC [K02810; EC 2.7.1.211]
- AZE41_09670: PTS lactose transporter subunit IIB [K02822; EC 2.7.1.194]
- AZE41_09675: PTS ascorbate transporter subunit IIC [K03475]
- AZE41_10210: phosphoenolpyruvate--protein phosphotransferase [K08483; EC 2.7.3.9]
- AZE41_06115: PTS glucose transporter subunit IICBA [K20118; EC 2.7.1.199]

This pathway is Phosphotransferase system (PTS) - Sporosarcina psychrophila.
KEGG pathway spsy02060
Class: Environmental Information Processing > Membrane transport

The phosphoenolpyruvate (PEP)-dependent phosphotransferase system (PTS) is a major mechanism used by bacteria for uptake of carbohydrates, particularly hexoses, hexitols, and disaccharides, where the source of energy is from PEP. The PTS consists of two general components, enzyme I (EI) and histidine phosphocarrier protein (HPr), and of membrane-bound sugar specific permeases (enzymes II). Each enzyme II (EII) complex consists of one or two hydrophobic integral membrane domains (domains C and D) and two hydrophilic domains (domains A and B). EII complexes may exist as distinct proteins or as a single multidomain protein. The PTS catalyzes the uptake of carbohydrates and their conversion into their respective phosphoesters during transport. There are four successive phosphoryl transfers in the PTS. Initial autophosphorylation of EI, using PEP as a substrate, is followed by transfer of the phosphoryl group from EI to HPr. EIIA catalyzes the self-phosphoryl transfer from HPr after which the phosphoryl group is transferred to histidine or cysteine residues of EIIB. The sugar is transported through the membrane-bound EIIC and is phosphorylated by the appropriate sugar-specific EIIB.
